Organism: Zea mays CML52
Source: MaizeGDB_E2P2_CML52 E2P2 pathway table (computationally predicted pathway/genome database)

Steps:
1. choline + dioxygen + 2 reduced ferredoxin [iron-sulfur] cluster + 2 H+ => betaine aldehyde hydrate + H2O + 2 oxidized ferredoxin [iron-sulfur] cluster (EC 1.14.15.7)
   enzyme: choline monooxygenase, encoded by Zm00019ab262650
2. betaine aldehyde hydrate <=> betaine aldehyde + H2O (spontaneous)
3. betaine aldehyde + NAD+ + H2O => 2 H+ + glycine betaine + NADH (EC 1.2.1.8)
   enzyme: betaine-aldehyde dehydrogenase, encoded by Zm00019ab030600, Zm00019ab041080, Zm00019ab169080, Zm00019ab191200, Zm00019ab197310, Zm00019ab208020, Zm00019ab391270, Zm00019ab410800

Genes (9): Zm00019ab262650, Zm00019ab030600, Zm00019ab041080, Zm00019ab169080, Zm00019ab191200, Zm00019ab197310, Zm00019ab208020, Zm00019ab391270, Zm00019ab410800

Pathway name: glycine betaine biosynthesis III (plants)

Identifier: PWY1F-353
Synonyms: glycine betaine biosynthesis
Pathway class: Betaine Biosynthesis
Linked pathways: choline -> choline biosynthesis I
Evidence in the reference record: computational

Summary (from the reference record of this pathway):
General background Glycine betaine (N,N,N-trimethylglycine) is a very efficient osmolyte found in a wide range of bacteria and plants, where it is accumulated at high cytoplasmic concentrations in response to osmotic stress, to act as an osmoprotectant. In addition to its osmoprotectant activity, glycine betaine is also a potent protectant against mutagenic compounds [PMID 12730887, 15802867] and radiation-induced damage [PMID 12841603]. Glycine betaine can either be taken up directly from the environment, or synthesized. A common biosynthesis pathway for glycine betaine is from choline, utilizing a two-step pathway with betaine aldehyde as intermediate. This pathway is conserved in bacteria and plants, but shows divergence in the enzymes involved. Gram-negative bacteria, Gram-positive bacteria and higher plants all use a betaine aldehyde dehydrogenase (EC 1.2.1.8) to catalyze the conversion of betaine aldehyde to glycine betaine. The choline-to-betaine aldehyde reaction, however, is divergent: Gram-negative bacteria such as E. coli, Pseudomonas aeruginosa, and Synorhizobium meliloti utilize a choline dehydrogenase (EC 1.1.99.1) (see glycine betaine biosynthesis I (Gram-negative bacteria)), Gram-positive bacteria, such as Bacillus subtilis, use an alcohol dehydrogenase (EC 1.1.1.1) (see glycine betaine biosynthesis II (Gram-positive bacteria)), while high plants use a choline monooxygenase (EC 1.14.15.7) (this pathway). Certain Gram-positive bacteria, such as Arthrobacter pascens and Arthrobacter globiformis, as well as the fungus Cylindrocarpon didymun, use yet another enzyme to catalyze this conversion: they use a soluble choline oxidase that catalyzes both steps (see choline degradation II). There exists at least one more variation for the synthesis of glycine betaine, which is found in several halotolerant bacteria. The pathway was found in Halorhodospira halochloris (previously known as Ectothiorhodospira halochloris) and several other organisms, which synthesize glycine betaine from glycine through a series of methylation reactions [PMID 10896953] (see glycine betaine biosynthesis IV (from glycine)). However, since methylation reactions are among the most energy-consuming processes in nature (the regeneration of one active methyl group of S-adenosylmethionine costs the cell 12 ATP equivalents), it is not surprising that this pathway is less common. About this pathway Glycine betain biosynthesis in plants differs from that in bacteria and animal. Plants convert choline to betaine aldehyde by the activity of choline monooxygenase, a Rieske type iron-sulfur-containing enzyme, whereas bacteria and animals catalyze this reaction utilizing either choline dehydrogenase or choline oxidase. The two enzymes of this pathway have been characterized in plants including spinach and sugar beet. Arabidopsis is generally considered a non-glycine betaine accumulating plant [PMID 12192001], yet data suggests the endogenous glycine betaine level can be induced by cold acclimation and water stress [PMID 11378169].
